Pathway: Biosynthesis of unsaturated fatty acids - Streptomyces calvus
KEGG pathway sast01040
Organism: Streptomyces calvus (Prokaryotes > Bacteria > Actinomycetota > Streptomyces)
The steps and any description are KEGG's general ones. This genome's genes are matched to them by orthology.
Class: Metabolism > Lipid metabolism

Reactions
- (6Z,9Z,12Z,15Z,18Z,21Z)-Tetracosahexaenoyl-CoA => (2E,6Z,9Z,12Z,15Z,18Z,21Z)-Tetracosaheptaenoyl-CoA. (6Z,9Z,12Z,15Z,18Z,21Z)-Tetracosahexaenoyl-CoA + Oxygen <=> (2E,6Z,9Z,12Z,15Z,18Z,21Z)-Tetracosaheptaenoyl-CoA + Hydrogen peroxide (R07934, EC 1.3.3.6). Catalysed by acyl-CoA oxidase: CD934_18120.
- (6Z,9Z,12Z,15Z,18Z)-Tetracosapentaenoyl-CoA => (2E,6Z,9Z,12Z,15Z,18Z)-Tetracosahexaenoyl-CoA. (6Z,9Z,12Z,15Z,18Z)-Tetracosapentaenoyl-CoA + Oxygen <=> (2E,6Z,9Z,12Z,15Z,18Z)-Tetracosahexaenoyl-CoA + Hydrogen peroxide (R07950, EC 1.3.3.6). Catalysed by acyl-CoA oxidase: CD934_18120.
- Palmitoyl-CoA => Hexadecanoic acid. Palmitoyl-CoA + H2O <=> CoA + Hexadecanoic acid (R01274, EC 3.1.2.20). Catalysed by acyl-CoA thioesterase II: tesB (CD934_21380), CD934_29825.
- Octadecanoyl-[acyl-carrier protein] => Oleoyl-[acyl-carrier protein]. Octadecanoyl-[acyl-carrier protein] + 2 Reduced ferredoxin + Oxygen + 2 H+ <=> Oleoyl-[acyl-carrier protein] + 2 Oxidized ferredoxin + 2 H2O (R03370, EC 1.14.19.2). Catalysed by acyl-[acyl-carrier protein] desaturase: CD934_03475.
- Stearoyl-CoA => Oleoyl-CoA. Stearoyl-CoA + 2 Ferrocytochrome b5 + Oxygen + 2 H+ <=> Oleoyl-CoA + 2 Ferricytochrome b5 + 2 H2O (R02222, EC 1.14.19.1). Catalysed by stearoyl-CoA desaturase (Delta-9 desaturase): CD934_19695.
- Palmitoyl-CoA => Palmitoleoyl-CoA. Palmitoyl-CoA + 2 Ferrocytochrome b5 + Oxygen + 2 H+ <=> Palmitoleoyl-CoA + 2 Ferricytochrome b5 + 2 H2O (R12173, EC 1.14.19.1). Catalysed by stearoyl-CoA desaturase (Delta-9 desaturase): CD934_19695.
